DUMP biosynthesis in Galbibacter orientalis DSM 19592

Class: Pyrimidine metabolism. Proteins placed by automatic annotation (unreviewed entries).

Sub-pathway: dUMP from dCTP (dUTP route)
Step 2 of 2: dUTP diphosphatase (EC 3.6.1.23). Genes: dut (JoomaDRAFT_1376, I3C448)
  dUTP + H2O = dUMP + diphosphate + H(+) [RHEA:10248]
